Pathway: Pentose phosphate pathway - Dolichospermum heterosporum
KEGG pathway dht00030
Organism: Dolichospermum heterosporum (Prokaryotes > Bacteria > Cyanobacteriota > Dolichospermum)
Genes are placed on KEGG's reference pathway by orthology. The organism may not use every step.
Only part of this genome's gene assignments is listed here.
Class: Metabolism > Carbohydrate metabolism

Pentose phosphate pathway, oxidative phase, glucose-6P => ribulose-5P (module M00006, complete in this genome)
1) beta-D-Glucose 6-phosphate => D-Glucono-1,5-lactone 6-phosphate. beta-D-Glucose 6-phosphate + NADP+ <=> D-Glucono-1,5-lactone 6-phosphate + NADPH + H+ (R02736, EC 1.1.1.363, 1.1.1.49). Catalysed by glucose-6-phosphate 1-dehydrogenase: zwf (NG743_21490). Alternatively: beta-D-Glucose 6-phosphate + NAD+ <=> D-Glucono-1,5-lactone 6-phosphate + NADH + H+ (R10907, EC 1.1.1.363). Catalysed by glucose-6-phosphate 1-dehydrogenase: zwf.
2) D-Glucono-1,5-lactone 6-phosphate => 6-Phospho-D-gluconate. D-Glucono-1,5-lactone 6-phosphate + H2O <=> 6-Phospho-D-gluconate (R02035, EC 3.1.1.31). Catalysed by 6-phosphogluconolactonase: pgl (NG743_09700).
3) 6-Phospho-D-gluconate => D-Ribulose 5-phosphate. 6-Phospho-D-gluconate + NADP+ <=> D-Ribulose 5-phosphate + CO2 + NADPH + H+ (R01528, EC 1.1.1.44). Catalysed by 6-phosphogluconate dehydrogenase: gndA (NG743_05250). Alternatively: 6-Phospho-D-gluconate + NAD+ <=> D-Ribulose 5-phosphate + CO2 + NADH + H+ (R10221, EC 1.1.1.343). Catalysed by 6-phosphogluconate dehydrogenase: gndA.

Pentose phosphate pathway, non-oxidative phase, fructose-6P => ribose-5P (module M00007, complete in this genome)
1) D-Fructose 6-phosphate + D-Glyceraldehyde 3-phosphate <=> D-Erythrose 4-phosphate + D-Xylulose 5-phosphate (R01067, EC 2.2.1.1). Catalysed by transketolase: tkt (NG743_10350).
2) D-Erythrose 4-phosphate + D-Fructose 6-phosphate <=> Sedoheptulose 7-phosphate + D-Glyceraldehyde 3-phosphate. Sedoheptulose 7-phosphate + D-Glyceraldehyde 3-phosphate <=> D-Erythrose 4-phosphate + D-Fructose 6-phosphate (R08575, EC 2.2.1.2). Catalysed by transaldolase: NG743_03510.
3) Sedoheptulose 7-phosphate + D-Glyceraldehyde 3-phosphate <=> D-Ribose 5-phosphate + D-Xylulose 5-phosphate (R01641, EC 2.2.1.1). Catalysed by transketolase: tkt.
4) D-Xylulose 5-phosphate <=> D-Ribulose 5-phosphate. D-Ribulose 5-phosphate <=> D-Xylulose 5-phosphate (R01529, EC 5.1.3.1). Catalysed by ribulose-phosphate 3-epimerase: rpe (NG743_21200).
5) D-Ribulose 5-phosphate <=> D-Ribose 5-phosphate. D-Ribose 5-phosphate <=> D-Ribulose 5-phosphate (R01056, EC 5.3.1.6). Catalysed by ribose 5-phosphate isomerase A: rpiA (NG743_19505).

Formaldehyde assimilation, ribulose monophosphate pathway (module M00345, partly present)
1) D-Ribulose 5-phosphate + Formaldehyde <=> D-arabino-Hex-3-ulose 6-phosphate. Reaction R05338.
2) D-arabino-Hex-3-ulose 6-phosphate <=> D-Fructose 6-phosphate. Reaction R05339.
3) D-Fructose 6-phosphate => D-Fructose 1,6-bisphosphate. ATP + D-Fructose 6-phosphate <=> ADP + D-Fructose 1,6-bisphosphate (R00756, EC 2.7.1.11). Catalysed by ATP-dependent phosphofructokinase / diphosphate-dependent phosphofructokinase: NG743_15565.
4) D-Fructose 1,6-bisphosphate <=> D-Glyceraldehyde 3-phosphate. D-Fructose 1,6-bisphosphate <=> Glycerone phosphate + D-Glyceraldehyde 3-phosphate (R01068, EC 4.1.2.13). Catalysed by fructose-bisphosphate aldolase, class II: fba (NG743_12890).

Further reactions
- D-Fructose 6-phosphate <=> D-Fructose 1,6-bisphosphate. Diphosphate + D-Fructose 6-phosphate <=> Orthophosphate + D-Fructose 1,6-bisphosphate (R00764, EC 2.7.1.90). Catalysed by ATP-dependent phosphofructokinase / diphosphate-dependent phosphofructokinase: NG743_15565.
- D-Fructose 1,6-bisphosphate => D-Fructose 6-phosphate. D-Fructose 1,6-bisphosphate + H2O <=> D-Fructose 6-phosphate + Orthophosphate (R00762, EC 3.1.3.11). Catalysed by fructose-1,6-bisphosphatase I: fbp (NG743_21485); fructose-1,6-bisphosphatase II / sedoheptulose-1,7-bisphosphatase: glpX (NG743_08070).
- 2-Deoxy-D-ribose 5-phosphate <=> D-Glyceraldehyde 3-phosphate. 2-Deoxy-D-ribose 5-phosphate <=> D-Glyceraldehyde 3-phosphate + Acetaldehyde (R01066, EC 4.1.2.4). Catalysed by deoxyribose-phosphate aldolase: deoC (NG743_23155).

Modules complete in this genome
- Pentose phosphate pathway, oxidative phase, glucose-6P => ribulose-5P (M00006)
- Pentose phosphate pathway, non-oxidative phase, fructose-6P => ribose-5P (M00007)
